# Cell cycle organisation > mitosis and meiosis > metaphase to anaphase transition > Anaphase-Promoting Complex/Cyclosome (APC/C)-dependent ubiquitination > APC/C E3 ubiquitin protein ligase complex > catalytic core subcomplex

Organism: Cenchrus purpureus
Source: MapMan bin assignment (PLAZA 5.0)

Cell cycle organisation > mitosis and meiosis > metaphase to anaphase transition > Anaphase-Promoting Complex/Cyclosome (APC/C)-dependent ubiquitination > APC/C E3 ubiquitin protein ligase complex > catalytic core subcomplex > scaffold component APC2 (2):
GWHGAORA022518 GWHGAORA062106

Cell cycle organisation > mitosis and meiosis > metaphase to anaphase transition > Anaphase-Promoting Complex/Cyclosome (APC/C)-dependent ubiquitination > APC/C E3 ubiquitin protein ligase complex > catalytic core subcomplex > component APC10 (5):
- GWHGAORA003996
- GWHGAORA009750
- GWHGAORA038941
- GWHGAORA038963
- GWHGAORA060180

Cell cycle organisation > mitosis and meiosis > metaphase to anaphase transition > Anaphase-Promoting Complex/Cyclosome (APC/C)-dependent ubiquitination > APC/C E3 ubiquitin protein ligase complex > catalytic core subcomplex > component APC11 (2):
- GWHGAORA060744
- GWHGAORA025282

Identifier: 13.3.3.1.1.3
Parent bin: Cell cycle organisation > mitosis and meiosis > metaphase to anaphase transition > Anaphase-Promoting Complex/Cyclosome (APC/C)-dependent ubiquitination > APC/C E3 ubiquitin protein ligase complex
Child terms with annotated genes: Cell cycle organisation > mitosis and meiosis > metaphase to anaphase transition > Anaphase-Promoting Complex/Cyclosome (APC/C)-dependent ubiquitination > APC/C E3 ubiquitin protein ligase complex > catalytic core subcomplex > scaffold component APC2 (2); Cell cycle organisation > mitosis and meiosis > metaphase to anaphase transition > Anaphase-Promoting Complex/Cyclosome (APC/C)-dependent ubiquitination > APC/C E3 ubiquitin protein ligase complex > catalytic core subcomplex > component APC10 (5); Cell cycle organisation > mitosis and meiosis > metaphase to anaphase transition > Anaphase-Promoting Complex/Cyclosome (APC/C)-dependent ubiquitination > APC/C E3 ubiquitin protein ligase complex > catalytic core subcomplex > component APC11 (2)
